Carbohydrate-active enzymes of one genome, by CAZy family (locus or protein name [GenBank protein]).
Glycoside Hydrolases (GH) in 46 proteins; GlycosylTransferases (GT) in 38 proteins; Carbohydrate Esterases (CE) in 3 proteins; Auxiliary Activitys (AA) in 2 proteins; Carbohydrate-Binding Modules (CBM) in 20 proteins

GH1 (1): K01M1_47440 (BglB) [ARP01567.1]
GH2 (1): K01M1_45800 (CsxA) [ARP01404.1]
GH3 (2): K01M1_05130 (NagZ) [ARO97509.1]; K01M1_18870 (BglX) [ARO98828.1]
GH4 (2): K01M1_27490 (LicH) [ARO99648.1]; K01M1_43550 (PagL) [ARP01179.1]
GH8 (1): K01M1_08240 (BcsZ) [ARO97779.1]
GH9 (1): K01M1_25760 [ARO99505.1]
GH13 (7): K01M1_33610 (Mals_2) [ARP00200.1]; K01M1_00090 (Mals_1) [ARO97017.1]; K01M1_06860 (TreA) [ARO97674.1]; K01M1_34080 [ARP00240.1]; K01M1_33410 (NplT) [ARP00180.1]; K01M1_36510 (TaM) [ARP00483.1]; K01M1_39960 (AmyS) [ARP00823.1]
GH18+CBM5 (1): K01M1_48550 (ChiA) [ARP01671.1]
GH19 (2): K01M1_43720 [ARP01196.1]; K01M1_47350 [ARP01558.1]
GH20 (3): K01M1_36850 [ARP00517.1]; K01M1_07490 (ChB) [ARO97716.1]; K01M1_25780 [ARO99507.1]
GH23 (5): K01M1_46650 [ARP01489.1]; K01M1_05190 [ARO97515.1]; K01M1_05240 [ARO97520.1]; K01M1_27230 [ARO99642.1]; K01M1_06410 [ARO97629.1]
GH23+CBM50+CBM50+CBM50 (1): K01M1_23620 (MltD) [ARO99295.1]
GH32 (1): K01M1_45310 (ScrB) [ARP01355.1]
GH36 (1): K01M1_11580 (RafA) [ARO98103.1]
GH73 (2): K01M1_07750 (Flgj_1) [ARO97741.1]; K01M1_07970 (Flgj_2) [ARO97754.1]
GH77 (1): K01M1_33580 (MalQ) [ARP00197.1]
GH94 (1): K01M1_25790 (ChbP) [ARO99508.1]
GH102 (1): K01M1_24720 (MltA) [ARO99405.1]
GH103 (1): K01M1_08930 (MltB) [ARO97848.1]
GHnc (4): K01M1_26260 [ARO99555.1]; K01M1_15900 [ARO98533.1]; K01M1_20880 [ARO99025.1]; K01M1_06950 (RlpA) [ARO97683.1]
GT1 (1): K01M1_03520 [ARO97349.1]
GT2 (10): K01M1_01760 (SunS) [ARO97173.1]; K01M1_15250 (Icaa_1) [ARO98468.1]; K01M1_01850 [ARO97182.1]; K01M1_09080 [ARO97862.1]; K01M1_08220 (BcsA) [ARO97777.1]; K01M1_02190 (TuaG) [ARO97216.1]; K01M1_20270 [ARO98964.1]; K01M1_02180 (EpsJ) [ARO97215.1]; K01M1_01750 (HyaD) [ARO97172.1]; K01M1_23090 (Icaa_2) [ARO99244.1]
GT4 (9): K01M1_15320 (RfaG) [ARO98475.1]; K01M1_15330 (NeoD) [ARO98476.1]; K01M1_15310 (Gtf1) [ARO98474.1]; K01M1_35890 (KanF) [ARP00421.1]; K01M1_35860 [ARP00418.1]; K01M1_15260 (Epsf_2) [ARO98469.1]; K01M1_02070 (Pglj_1) [ARO97204.1]; K01M1_02090 (Pglj_2) [ARO97206.1]; K01M1_02100 (TuaC) [ARO97207.1]
GT5 (1): K01M1_10370 (GlgA) [ARO97985.1]
GT9 (2): K01M1_01910 (RfaF) [ARO97188.1]; K01M1_01770 (RfaQ) [ARO97174.1]
GT19 (1): K01M1_23710 (LpxB) [ARO99304.1]
GT25 (2): K01M1_01940 [ARO97191.1]; K01M1_01920 [ARO97189.1]
GT28 (1): K01M1_04300 (MurG) [ARO97426.1]
GT30 (1): K01M1_01900 (WaaA) [ARO97187.1]
GT35 (1): K01M1_33570 (Malp_1) [ARP00196.1]
GT51 (3): K01M1_28740 (MrcA) [ARO99762.1]; K01M1_33600 (Pona1) [ARP00199.1]; K01M1_25890 (MrcB) [ARO99518.1]
GT119 (3): K01M1_04290 (FtsW) [ARO97425.1]; K01M1_48910 (Mrdb_2) [ARP01707.1]; K01M1_06960 (Mrdb_1) [ARO97684.1]
GT121 (2): K01M1_01950 [ARO97192.1]; K01M1_15290 [ARO98472.1]
GTnc (1): K01M1_15280 (TuaH) [ARO98471.1]
CE4+CBM12+CBM12 (1): K01M1_27530 (DeaA) [ARO99652.1]
CE9 (1): K01M1_08470 (NagA) [ARO97802.1]
CE11 (1): K01M1_04350 [ARO97431.1]
AA10+CBM5 (1): K01M1_48320 (Gbpa_2) [ARP01648.1]
AA10+CBM73 (1): K01M1_34010 (Gbpa_1) [ARP00233.1]
CBM5 (1): K01M1_16860 [ARO98629.1]
CBM5+CBM73+GH18 (1): K01M1_24090 (ChiD) [ARO99342.1]
CBM5+GH18+CBM5 (1): K01M1_41550 [ARP00980.1]
CBM5+GH19 (1): K01M1_06060 [ARO97595.1]
CBM34+GH13 (1): K01M1_21170 (MalZ) [ARO99054.1]
CBM41+CBM48+GH13 (1): K01M1_33430 (PulA) [ARP00182.1]
CBM48+GH13 (2): K01M1_33590 (Glgb_1) [ARP00198.1]; K01M1_33370 (GlgX) [ARP00176.1]
CBM50 (3): K01M1_38140 (Mepm_5) [ARP00645.1]; K01M1_26520 (NlpD) [ARO99571.1]; K01M1_31780 [ARP00017.1]
CBM50+CBM50+CBM50 (1): K01M1_29380 (AmiB) [ARO99826.1]
CBM69 (1): K01M1_33400 [ARP00179.1]

This is Vibrio alginolyticus K01M1.